Organism: Hwanghaeella grinnelliae. Proteins placed by automatic annotation (unreviewed entries).

Sub-pathway: glycolate from 2-phosphoglycolate
Step 1 of 1: phosphoglycolate phosphatase (EC 3.1.3.18). Genes: gph (EOI86_03680, A0A3S3UQS9)
  2-phosphoglycolate + H2O = glycolate + phosphate [RHEA:14369]

Pathway: glycolate biosynthesis (organic acid metabolism) in Hwanghaeella grinnelliae.
